Glycine and Serine Metabolism in Actinoalloteichus hoggarensis DSM 45943
Subsystem of EMBL GEMs Actinoalloteichus hoggarensis DSM 45943, a genome-scale metabolic model of Actinoalloteichus hoggarensis DSM 45943. It holds 10 reactions and 13 genes.
The model file names no subsystems; reactions are grouped by the subsystem or pathway that their identifiers have in BiGG, VMH, KEGG or MetaCyc, so a group may be only a fragment of its pathway.

- L-Alanine + Glyoxylate ⇌ Glycine + Pyruvate in the cytosol. Alanine glyoxylate aminotransferase  irreversible (EC 2.6.1.44), encoded by WP_093941059.1.
- L-Serine + 5,6,7,8-Tetrahydrofolate ⇌ Glycine + H2O + 5,10-Methylenetetrahydrofolate in the cytosol. Glycine hydroxymethyltransferase, reversible (EC 2.1.2.1), encoded by WP_093940585.1.
- Nicotinamide adenine dinucleotide phosphate + D-Serine ⇌ 2-Aminomalonate semialdehyde + H+ + Nicotinamide adenine dinucleotide phosphate - reduced in the cytosol. D-serine dehydrogenase, encoded by WP_093943940.1 or WP_093944076.1.
- Nicotinamide adenine dinucleotide phosphate + L-Serine ⇌ 2-Aminomalonate semialdehyde + H+ + Nicotinamide adenine dinucleotide phosphate - reduced in the cytosol. L-serine dehydrogenase (EC 1.1.1.276), encoded by WP_093943940.1 or WP_093944076.1.
- ATP + (R)-Glycerate → D-Glycerate 2-phosphate + ADP + H+ in the cytosol. Glycerate kinase (EC 2.7.1.31), encoded by WP_093942606.1.
- 3-Phospho-D-glycerate + Nicotinamide adenine dinucleotide → 3-Phosphohydroxypyruvate + H+ + Nicotinamide adenine dinucleotide - reduced in the cytosol. Phosphoglycerate dehydrogenase (EC 1.1.1.95), encoded by WP_093939673.1 or WP_093943339.1 or WP_093944179.1.
- 3-Phosphohydroxypyruvate + L-Glutamate → 2-Oxoglutarate + O-Phospho-L-serine in the cytosol. Phosphoserine transaminase (EC 2.6.1.52), encoded by WP_093943698.1.
- H2O + O-Phospho-L-serine → Phosphate + L-Serine in the cytosol. Phosphoserine phosphatase (L-serine) (EC 3.1.3.3), encoded by WP_093939876.1 or WP_093940451.1.
- L-Serine → Ammonium + Pyruvate in the cytosol. L-serine deaminase (EC 4.3.1.19), encoded by WP_093940118.1.
- Nicotinamide adenine dinucleotide + L-Threonine → L-2-Amino-3-oxobutanoate + H+ + Nicotinamide adenine dinucleotide - reduced in the cytosol. L-threonine dehydrogenase (EC 1.1.1.103), encoded by WP_093944664.1.

Genes: WP_093941059.1, WP_093943940.1, WP_093944076.1, WP_093940585.1, WP_093942606.1, WP_093939673.1, WP_093943339.1, WP_093944179.1, WP_093943698.1, WP_093939876.1, WP_093940451.1, WP_093940118.1, WP_093944664.1